Type V secretion system in Pseudogulbenkiania NH8B

Genome GCF_000283535.1 (Betaproteobacteria); 1 of 4 orthologous groups present.

- TamB, Autotransporter translocation and assembly protein TamB (COG2911): NH8B_RS18820 (WP_014088664.1, 1274 aa)
Not found in this genome: FhaC (COG2831), Hia (COG5295), EstA (COG5571)
